# Biotin metabolism - Niabella ginsenosidivorans
KEGG pathway nia00780
Organism: Niabella ginsenosidivorans (Prokaryotes > Bacteria > Bacteroidota > Niabella)
The steps and any description are KEGG's general ones. This genome's genes are matched to them by orthology.
Class: Metabolism > Metabolism of cofactors and vitamins

[Pimeloyl-ACP biosynthesis, BioC-BioH pathway, malonyl-ACP => pimeloyl-ACP (module M00572, partly present)]
1. Malonyl-[acyl-carrier protein] => Malonyl-[acp] methyl ester. Reaction R09543. No gene is listed for this step.
2. Malonyl-[acp] methyl ester => 3-Ketoglutaryl-[acp] methyl ester. Malonyl-[acp] methyl ester + Malonyl-[acyl-carrier protein] <=> 3-Ketoglutaryl-[acp] methyl ester + CO2 + Acyl-carrier protein (R10115, EC 2.3.1.179, 2.3.1.41). Catalysed by 3-oxoacyl-[acyl-carrier-protein] synthase I: A8C56_19620, A8C56_19650, A8C56_19680, A8C56_23350; 3-oxoacyl-[acyl-carrier-protein] synthase II: A8C56_00440, A8C56_20085.
3. 3-Ketoglutaryl-[acp] methyl ester => 3-Hydroxyglutaryl-[acp] methyl ester. 3-Ketoglutaryl-[acp] methyl ester + NADPH + H+ <=> 3-Hydroxyglutaryl-[acp] methyl ester + NADP+ (R10116, EC 1.1.1.100). Catalysed by 3-oxoacyl-[acyl-carrier protein] reductase: A8C56_00300, A8C56_00555, A8C56_19505, A8C56_06505, A8C56_21085.
4. 3-Hydroxyglutaryl-[acp] methyl ester => Enoylglutaryl-[acp] methyl ester. 3-Hydroxyglutaryl-[acp] methyl ester <=> Enoylglutaryl-[acp] methyl ester + H2O (R10117, EC 4.2.1.59). Catalysed by 3-hydroxyacyl-[acyl-carrier-protein] dehydratase: A8C56_19595.
5. Enoylglutaryl-[acp] methyl ester => Glutaryl-[acp] methyl ester. Enoylglutaryl-[acp] methyl ester + NADPH + H+ <=> Glutaryl-[acp] methyl ester + NADP+ (R10118, EC 1.3.1.10). Catalysed by enoyl-[acyl-carrier protein] reductase I: A8C56_09205.
6. Glutaryl-[acp] methyl ester => 3-Ketopimeloyl-[acp] methyl ester. Glutaryl-[acp] methyl ester + Malonyl-[acyl-carrier protein] <=> 3-Ketopimeloyl-[acp] methyl ester + CO2 + Acyl-carrier protein (R10119, EC 2.3.1.179, 2.3.1.41). Catalysed by 3-oxoacyl-[acyl-carrier-protein] synthase I: A8C56_19620, A8C56_19650, A8C56_19680, A8C56_23350; 3-oxoacyl-[acyl-carrier-protein] synthase II: A8C56_00440, A8C56_20085.
7. 3-Ketopimeloyl-[acp] methyl ester => 3-Hydroxypimeloyl-[acp] methyl ester. 3-Ketopimeloyl-[acp] methyl ester + NADPH + H+ <=> 3-Hydroxypimeloyl-[acp] methyl ester + NADP+ (R10120, EC 1.1.1.100). Catalysed by 3-oxoacyl-[acyl-carrier protein] reductase: A8C56_00300, A8C56_00555, A8C56_19505, A8C56_06505, A8C56_21085.
8. 3-Hydroxypimeloyl-[acp] methyl ester => Enoylpimeloyl-[acp] methyl ester. 3-Hydroxypimeloyl-[acp] methyl ester <=> Enoylpimeloyl-[acp] methyl ester + H2O (R10121, EC 4.2.1.59). Catalysed by 3-hydroxyacyl-[acyl-carrier-protein] dehydratase: A8C56_19595.
9. Enoylpimeloyl-[acp] methyl ester => Pimeloyl-[acyl-carrier protein] methyl ester. Enoylpimeloyl-[acp] methyl ester + NADPH + H+ <=> Pimeloyl-[acyl-carrier protein] methyl ester + NADP+ (R10122, EC 1.3.1.10). Catalysed by enoyl-[acyl-carrier protein] reductase I: A8C56_09205.
10. Pimeloyl-[acyl-carrier protein] methyl ester => Pimeloyl-[acyl-carrier protein]. Reaction R09725. No gene is listed for this step.

[Further reactions]
  Biotin => Biotinyl-5'-AMP. ATP + Biotin <=> Diphosphate + Biotinyl-5'-AMP (R01074, EC 6.3.4.15). Catalysed by BirA family transcriptional regulator, biotin operon repressor / biotin---[acetyl-CoA-carboxylase] ligase: A8C56_22120.
  Biotinyl-5'-AMP => Holo-[carboxylase]. Biotinyl-5'-AMP + Apo-[carboxylase] <=> AMP + Holo-[carboxylase] (R05145, EC 6.3.4.15). Catalysed by BirA family transcriptional regulator, biotin operon repressor / biotin---[acetyl-CoA-carboxylase] ligase: A8C56_22120.
